Lipid metabolism > phytosterol biosynthesis > plant sterol pathway > sterol delta14 reductase
Aquilegia oxysepala, MapMan bin assignment (PLAZA 5.0)

Identifier: 5.5.1.3
Parent bin: Lipid metabolism > phytosterol biosynthesis > plant sterol pathway

Genes assigned to this bin (1):
- Aqoxy1G00943
